S-adenosyl-L-methionine biosynthesis in Catellicoccus marimammalium M35/04/3

Class: Amino-acid biosynthesis. Proteins placed by automatic annotation (unreviewed entries).

Sub-pathway: S-adenosyl-L-methionine from L-methionine
Step 1 of 1: methionine adenosyltransferase (EC 2.5.1.6). Genes: metK (C683_0943, K8Z8H2)
  L-methionine + ATP + H2O = S-adenosyl-L-methionine + phosphate + diphosphate [RHEA:21080]
